Nonribosomal peptide structures - Peptostreptococcus equinus
KEGG pathway peb01054
Organism: Peptostreptococcus equinus (Prokaryotes > Bacteria > Clostridia > Peptostreptococcus)
Projected from a reference pathway through KEGG orthologs, so not all of it need apply to this organism.
Class: Metabolism > Metabolism of terpenoids and polyketides

[Genes]
* O0R46_03860: amino acid racemase [K01779; EC 5.1.1.13]
